Pathway: DNA replication - Oncorhynchus gorbuscha (pink salmon)
KEGG pathway ogo03030
Organism: Oncorhynchus gorbuscha (pink salmon) (Eukaryotes > Animals > Fishes > other Teleostei)
Projected from a reference pathway through KEGG orthologs, so not all of it need apply to this organism.
Class: Genetic Information Processing > Replication and repair

A complex network of interacting proteins and enzymes is required for DNA replication. Generally, DNA replication follows a multistep enzymatic pathway. At the DNA replication fork, a DNA helicase (DnaB or MCM complex) precedes the DNA synthetic machinery and unwinds the duplex parental DNA in cooperation with the SSB or RPA. On the leading strand, replication occurs continuously in a 5 to 3 direction, whereas on the lagging strand, DNA replication occurs discontinuously by synthesis and joining of short Okazaki fragments. In prokaryotes, the leading strand replication apparatus consists of a DNA polymerase (pol III core), a sliding clamp (beta), and a clamp loader (gamma delta complex). The DNA primase (DnaG) is needed to form RNA primers. Normally, during replication of the lagging-strand DNA template, an RNA primer is removed either by an RNase H or by the 5 to 3 exonuclease activity of DNA pol I, and the DNA ligase joins the Okazaki fragments. In eukaryotes, three DNA polymerases (alpha, delta, and epsilon) have been identified. DNA primase forms a permanent complex with DNA polymerase alpha. PCNA and RFC function as a clamp and a clamp loader. FEN 1 and RNase H1 remove the RNA from the Okazaki fragments and DNA ligase I joins the DNA.

[Genes]
- 123995620: single-stranded DNA-binding protein, mitochondrial-like isoform X1 [K03111]
- 124013788: single-stranded DNA-binding protein, mitochondrial-like [K03111]
- rnaseh1 (123990947): ribonuclease H1 isoform X1 [K03469; EC 3.1.26.4]
- 123995336: ribonuclease H1-like isoform X1 [K03469; EC 3.1.26.4]
- 124005678: replication protein A 70 kDa DNA-binding subunit-like isoform X1 [K07466]
- 123992728: replication protein A 70 kDa DNA-binding subunit-like isoform X1 [K07466]
- 124034195: proliferating cell nuclear antigen [K04802]
- 124036453: proliferating cell nuclear antigen-like [K04802]
- dna2 (124038435): DNA replication ATP-dependent helicase/nuclease DNA2 isoform X1 [K10742; EC 5.6.2.3, 3.1.-.-]
- fen1 (123990290): flap endonuclease 1 [K04799; EC 3.1.-.-]
- zgc:110269 (124009384): probable flap endonuclease 1 homolog isoform X1 [K04799; EC 3.1.-.-]
- lig1 (124009810): LOW QUALITY PROTEIN: DNA ligase 1 [K10747; EC 6.5.1.1, 6.5.1.6, 6.5.1.7]
- pola1 (123991227): DNA polymerase alpha catalytic subunit [K02320; EC 2.7.7.7]
- pola2 (123994158): DNA polymerase alpha subunit B [K02321]
- 124045041: LOW QUALITY PROTEIN: DNA primase small subunit-like [K02684; EC 2.7.7.102]
- prim2 (124038397): DNA primase large subunit [K02685]
- 124026226: DNA polymerase delta catalytic subunit-like [K02327; EC 2.7.7.7]
- 124028086: LOW QUALITY PROTEIN: DNA polymerase delta catalytic subunit-like [K02327; EC 2.7.7.7]
- pold2 (124036538): DNA polymerase delta subunit 2 [K02328]
- 124030766: LOW QUALITY PROTEIN: DNA polymerase delta subunit 2-like [K02328]
- pold3 (123993726): DNA polymerase delta subunit 3 isoform X1 [K03504]
- pold4 (124002035): LOW QUALITY PROTEIN: DNA polymerase delta subunit 4 [K03505]
- pole (124036039): DNA polymerase epsilon catalytic subunit A [K02324; EC 2.7.7.7]
- pole2 (124001745): DNA polymerase epsilon subunit 2 isoform X1 [K02325; EC 2.7.7.7]
- pole3 (124047958): DNA polymerase epsilon subunit 3 [K02326; EC 2.7.7.7]
- pole4 (123998939): DNA polymerase epsilon subunit 4 [K03506; EC 2.7.7.7]
- 124003459: DNA replication licensing factor mcm2-like [K02540; EC 5.6.2.3]
- 124025725: DNA replication licensing factor mcm2 [K02540; EC 5.6.2.3]
- mcm3l (123996715): MCM3 minichromosome maintenance deficient 3 (S. cerevisiae), like isoform X1 [K02541; EC 5.6.2.3]
- mcm3 (123991535): DNA replication licensing factor MCM3 [K02541; EC 5.6.2.3]
- mcm4 (124041755): DNA replication licensing factor MCM4 [K02212; EC 5.6.2.3]
- 124009115: DNA replication licensing factor MCM4 [K02212; EC 5.6.2.3]
- 124000414: DNA replication licensing factor mcm5-like [K02209; EC 5.6.2.3]
- 124015491: DNA replication licensing factor mcm5-like [K02209; EC 5.6.2.3]
- mcm6l (124009915): MCM6 minichromosome maintenance deficient 6, like [K02542; EC 5.6.2.3]
- mcm6 (124009515): LOW QUALITY PROTEIN: DNA replication licensing factor MCM6 [K02542; EC 5.6.2.3]
- mcm7 (123993567): DNA replication licensing factor MCM7 [K02210; EC 5.6.2.3]
- 123997576: replication protein A 32 kDa subunit-like [K10739]
- rpa2 (124004844): replication protein A 32 kDa subunit [K10739]
- 124012654: replication protein A 14 kDa subunit-like [K10740]
- 124043343: replication protein A 14 kDa subunit-like [K10740]
- rfc1 (124024854): replication factor C subunit 1 isoform X1 [K10754]
- 124027425: LOW QUALITY PROTEIN: replication factor C subunit 1-like [K10754]
- 123996933: replication factor C subunit 4-like isoform X1 [K10755]
- rfc2 (124011721): replication factor C subunit 2 isoform X1 [K10755]
- 124037786: replication factor C subunit 4-like [K10755]
- rfc3 (123995226): LOW QUALITY PROTEIN: replication factor C subunit 3 [K10756]
- 124036588: replication factor C subunit 5-like [K10756]
- 124016114: ribonuclease H2 subunit A-like [K10743; EC 3.1.26.4]
- 124016115: ribonuclease H2 subunit A-like [K10743; EC 3.1.26.4]
- rnaseh2b (124042994): ribonuclease H2 subunit B isoform X1 [K10744]
- rnaseh2c (123993623): ribonuclease H2 subunit C [K10745]
